Organism: Triticum turgidum

Inferred computationally, by protein orthology, from the curated rice pathway; names of forms and residue numbers follow that pathway's proteins.

Steps, following the curated links (steps without a link are placed after those that make their inputs):

Step 1: dihydroxyacetone phosphate <=> D-glyceraldehyde 3-phosphate [plastid]
Inputs: DHAP
Outputs: GA3P
Compartment: plastid stroma
Catalysed by: Homologues of triosephosphate isomerase (LOC_OS09G36450.1), triose-phosphate isomerase activity (EC 5.3.1.1)
Where:
  DHAP = glycerone phosphate(2-)
  GA3P = D-glyceraldehyde 3-phosphate(2-)
  Homologues of triosephosphate isomerase (LOC_OS09G36450.1) = any of TRITD5Bv1G173000, TRITD5Av1G183650
Next: step 2

Step 2: D-glyceraldehyde 3-phosphate + NADP+ + orthophosphate <=> 1,3-bisphospho-D-glycerate + NADPH + H+ [plastid]
Inputs: GA3P + NADP+ + Pi
Outputs: 1,3-Bisphospho-D-glycerate + NADPH + H+
Compartment: plastid stroma
Catalysed by: GAPDH complex, glyceraldehyde-3-phosphate dehydrogenase (NADP+) (phosphorylating) activity (EC 1.2.1.13)
Where:
  1,3-Bisphospho-D-glycerate = 3-phosphonato-D-glyceroyl phosphate(4-)
  GAPDH complex = complex of 2 TRITD2Bv1G162160, 2 Homologues of GAPB (LOC_Os03g03720)
  Homologues of GAPB (LOC_Os03g03720) = any of TRITD4Bv1G183630, TRITD5Av1G238640

Step 3: alpha-D-glucose + ATP => alpha-D-glucose 6-phosphate + ADP [plastid]
Inputs: Glc + ATP
Outputs: Glc6P + ADP
Compartment: plastid stroma
Catalysed by: Homologues of HXK4, hexokinase activity (EC 2.7.1.1)
Where:
  Glc = alpha-D-glucose
  Glc6P = alpha-D-glucose 6-phosphate(2-)
  Homologues of HXK4 = any of TRITD2Av1G000930, TRITD2Bv1G002180

Genes (7): TRITD2Av1G000930, TRITD2Bv1G002180, TRITD2Bv1G162160, TRITD4Bv1G183630, TRITD5Av1G183650, TRITD5Av1G238640, TRITD5Bv1G173000

Name of the pathway: Plastid glycolysis
Plant Reactome R-TTU-1119424; GO: glycolytic process (GO:0006096)

Parent pathway: Carbohydrate metabolism